MapMan bin: RNA processing > RNA modification > tRNA methylation > TRM8-TRM82 tRNA guanosine-methyltransferase complex
Species: Actinidia chinensis
Database: MapMan bin assignment (PLAZA 5.0)
Identifier: 16.5.7.3
Parent bin: RNA processing > RNA modification > tRNA methylation
Child terms with annotated genes: RNA processing > RNA modification > tRNA methylation > TRM8-TRM82 tRNA guanosine-methyltransferase complex > component TRM8 (1); RNA processing > RNA modification > tRNA methylation > TRM8-TRM82 tRNA guanosine-methyltransferase complex > component TRM82 (2)

RNA processing > RNA modification > tRNA methylation > TRM8-TRM82 tRNA guanosine-methyltransferase complex > component TRM8 (1):
Actinidia22411

RNA processing > RNA modification > tRNA methylation > TRM8-TRM82 tRNA guanosine-methyltransferase complex > component TRM82 (2):
- Actinidia21127
- Actinidia24908
